PpGpp biosynthesis in Streptomyces katrae

Class: Purine metabolism. Proteins placed by automatic annotation (unreviewed entries).

Sub-pathway: ppGpp from GTP
Step 1 of 2: GTP diphosphokinase (EC 2.7.6.5). Genes: VR44_14340 (A0A0F4JFU5)
  GTP + ATP = guanosine 3'-diphosphate 5'-triphosphate + AMP [RHEA:22088]
